Homologous recombination - Spirosoma sp. KCTC 42546
KEGG pathway spik03440
Organism: Spirosoma sp. KCTC 42546 (Prokaryotes > Bacteria > Bacteroidota > Spirosoma)
The steps and any description are KEGG's general ones. This genome's genes are matched to them by orthology.
Only part of this genome's gene assignments is listed here.
Class: Genetic Information Processing > Replication and repair

Homologous recombination (HR) is essential for the accurate repair of DNA double-strand breaks (DSBs), potentially lethal lesions. HR takes place in the late S-G2 phase of the cell cycle and involves the generation of a single-stranded region of DNA, followed by strand invasion, formation of a Holliday junction, DNA synthesis using the intact strand as a template, branch migration and resolution. It is investigated that RecA/Rad51 family proteins play a central role. The breast cancer susceptibility protein Brca2 and the RecQ helicase BLM (Bloom syndrome mutated) are tumor suppressors that maintain genome integrity, at least in part, through HR.

Genes:
EXU85_15780: polyribonucleotide nucleotidyltransferase [K00962; EC 2.7.7.8]
ruvC (EXU85_16615): crossover junction endodeoxyribonuclease RuvC [K01159; EC 3.1.21.10]
dnaB (EXU85_14995): replicative DNA helicase [K02314; EC 5.6.2.3]
EXU85_31515: DNA primase [K02316; EC 2.7.7.101]
dnaE (EXU85_23370): DNA polymerase III subunit alpha [K02337; EC 2.7.7.7]
dnaN (EXU85_32370): DNA polymerase III subunit beta [K02338; EC 2.7.7.7]
holA (EXU85_15640): DNA polymerase III subunit delta [K02340; EC 2.7.7.7]
holB (EXU85_31180): DNA polymerase III subunit delta' [K02341; EC 2.7.7.7]
EXU85_13220: 3'-5' exonuclease [K02342; EC 2.7.7.7]
EXU85_31685: 3'-5' exonuclease [K02342; EC 2.7.7.7]
EXU85_33940: 3'-5' exonuclease [K02342; EC 2.7.7.7]
EXU85_30535: DNA polymerase III subunit gamma/tau [K02343; EC 2.7.7.7]
ssb (EXU85_18580): single-strand DNA-binding protein [K03111]
ssb (EXU85_31445): single-strand DNA-binding protein [K03111]
EXU85_02950: SMC family ATPase [K03546]
ruvB (EXU85_00475): Holliday junction branch migration DNA helicase RuvB [K03551; EC 5.6.2.4]
recA (EXU85_33415): recombination protein RecA [K03553]
recO (EXU85_10260): DNA repair protein RecO (recombination protein O) [K03584]
recF (EXU85_34790): DNA replication and repair protein RecF [K03629]
recN (EXU85_11250): DNA repair protein RecN (Recombination protein N) [K03631]
recQ (EXU85_30480): DNA helicase RecQ [K03654; EC 5.6.2.4]
recQ (EXU85_31560): DNA helicase RecQ [K03654; EC 5.6.2.4]
EXU85_35025: RecQ family ATP-dependent DNA helicase [K03654; EC 5.6.2.4]
recG (EXU85_17745): ATP-dependent DNA helicase RecG [K03655; EC 5.6.2.4]
EXU85_34260: AAA family ATPase [K03657; EC 5.6.2.4]
priA (EXU85_29860): primosomal protein N' [K04066; EC 5.6.2.4]
recR (EXU85_12685): recombination protein RecR [K06187]
recJ (EXU85_10250): single-stranded-DNA-specific exonuclease [K07462; EC 3.1.-.-]
EXU85_17640: exodeoxyribonuclease V [K16898; EC 5.6.2.4, 3.1.-.-]
